Glycerolipid metabolism in Atta colombica

Class: Lipid metabolism. Proteins placed by automatic annotation (unreviewed entries).

Member: ceramide kinase (EC 2.7.1.138); acylglycerol kinase (EC 2.7.1.94). Genes: ALC53_06623 (A0A195BFE7)
  a 1-acyl-sn-glycerol + ATP = a 1-acyl-sn-glycero-3-phosphate + ADP + H(+) [RHEA:33747]
  1-(5Z,8Z,11Z,14Z-eicosatetraenoyl)-sn-glycerol + ATP = 1-(5Z,8Z,11Z,14Z-eicosatetraenoyl)-sn-glycero-3-phosphate + ADP + H(+) [RHEA:43328]
  1-hexadecanoyl-sn-glycerol + ATP = 1-hexadecanoyl-sn-glycero-3-phosphate + ADP + H(+) [RHEA:43308]
  N-(hexanoyl)sphing-4-enine + ATP = N-hexanoylsphing-4-enine 1-phosphate + ADP + H(+) [RHEA:43312]
  2-(5Z,8Z,11Z,14Z-eicosatetraenoyl)-glycerol + ATP = 2-(5Z,8Z,11Z,14Z-eicosatetraenoyl)-sn-glycero-3-phosphate + ADP + H(+) [RHEA:43316]
  a 2-acylglycerol + ATP = a 2-acyl-sn-glycerol 3-phosphate + ADP + H(+) [RHEA:39847]
  1-(9Z-octadecenoyl)-sn-glycerol + ATP = 1-(9Z-octadecenoyl)-sn-glycero-3-phosphate + ADP + H(+) [RHEA:41079]
  an N-acylsphing-4-enine + ATP = an N-acylsphing-4-enine 1-phosphate + ADP + H(+) [RHEA:17929]
  a monoacylglycerol + ATP = a monoacyl-sn-glycero-3-phosphate + ADP + H(+) [RHEA:19293]
Other members. Genes: ALC53_08895 (A0A195B893)
